EMBL GEMs Pseudovibrio hongkongensis UST20140214 015B: Transport, Inner Membrane
Organism: Pseudovibrio hongkongensis UST20140214 015B
127 reactions and 77 genes.
The model file names no subsystems; reactions are grouped by the subsystem or pathway that their identifiers have in BiGG, VMH, KEGG or MetaCyc, so a group may be only a fragment of its pathway.

- 2-Acyl-sn-glycero-3-phosphoethanolamine (n-C16:0) [periplasm] => 2-Acyl-sn-glycero-3-phosphoethanolamine (n-C16:0) [cytosol]. 2-Acyl-sn-glycero-3-phosphoethanolamine (n-C16:0) transporter via facilitated diffusion (periplasm), no gene assigned.
- 2-Acyl-sn-glycero-3-phosphoethanolamine (n-C18:1) [periplasm] => 2-Acyl-sn-glycero-3-phosphoethanolamine (n-C18:1) [cytosol]. 2-Acyl-sn-glycero-3-phosphoethanolamine (n-C18:1) transporter via facilitated diffusion (periplasm), no gene assigned.
- 2-Acyl-sn-glycero-3-phosphoglycerol (n-C16:0) [periplasm] => 2-Acyl-sn-glycero-3-phosphoglycerol (n-C16:0) [cytosol]. 2-Acyl-sn-glycero-3-phosphoglycerol (n-C16:0) transporter via facilitated diffusion (periplasm), no gene assigned.
- 2-Acyl-sn-glycero-3-phosphoglycerol (n-C16:1) [periplasm] => 2-Acyl-sn-glycero-3-phosphoglycerol (n-C16:1) [cytosol]. 2-Acyl-sn-glycero-3-phosphoglycerol (n-C16:1) transporter via facilitated diffusion (periplasm), no gene assigned.
- 2-Acyl-sn-glycero-3-phosphoglycerol (n-C18:1) [periplasm] => 2-Acyl-sn-glycero-3-phosphoglycerol (n-C18:1) [cytosol]. 2-Acyl-sn-glycero-3-phosphoglycerol (n-C18:1) transporter via facilitated diffusion (periplasm), no gene assigned.
- H+ [periplasm] + 2-Dehydro-D-gluconate [periplasm] => H+ [cytosol] + 2-Dehydro-D-gluconate [cytosol]. 2DHGLCNkt tpp, no gene assigned.
- Phosphate [cytosol] + D-Glycerate 2-phosphate [periplasm] => D-Glycerate 2-phosphate [cytosol] + Phosphate [periplasm]. D Glycerate 2 phosphate phosphate antiporter periplasm, no gene assigned.
- H+ [periplasm] + 3-Methylbutanoic acid [periplasm] => H+ [cytosol] + 3-Methylbutanoic acid [cytosol]. H+/Isovalerate symport (periplasm), encoded by WP_068310373.1.
- Sodium [periplasm] + 3-Methylbutanoic acid [periplasm] => Sodium [cytosol] + 3-Methylbutanoic acid [cytosol]. Na+/Isovalerate symport (periplasm), encoded by WP_068310373.1.
- Phosphate [cytosol] + 3-Phospho-D-glycerate [periplasm] => 3-Phospho-D-glycerate [cytosol] + Phosphate [periplasm]. 3 Phospho D glycerate phosphate antiporter periplasm, no gene assigned.
- H+ [periplasm] + 4-Hydroxyphenylacetate [periplasm] => H+ [cytosol] + 4-Hydroxyphenylacetate [cytosol]. 4 hydroxyphenylacetate transport in via proton symport periplasm, encoded by WP_068315109.1 or WP_068317390.1.
- H+ [periplasm] + 4-Hydroxy-L-threonine [periplasm] <=> 4-Hydroxy-L-threonine [cytosol] + H+ [cytosol]. 4-hydroxy-L-threonine transport, no gene assigned.
- Cis-Aconitate [periplasm] => Cis-Aconitate [cytosol]. Cisaconitate transport periplasm, no gene assigned.
- Acetate [periplasm] + H+ [periplasm] <=> Acetate [cytosol] + H+ [cytosol]. Acetate reversible transport via proton symport (periplasm), encoded by WP_068310373.1.
- Acetate [periplasm] + Sodium [periplasm] <=> Acetate [cytosol] + Sodium [cytosol]. Na+/Acetate symport (periplasm), encoded by WP_068310373.1.
- Adenosine [periplasm] + H+ [periplasm] <=> Adenosine [cytosol] + H+ [cytosol]. Adenosine transport in via proton symport (periplasm), no gene assigned.
- ATP [cytosol] + H2O [cytosol] + D-Alanyl-D-alanine [periplasm] => ADP [cytosol] + D-Alanyl-D-alanine [cytosol] + H+ [cytosol] + Phosphate [cytosol]. D-alanyl-D-alanine (DalaDala) transport via ABC system (periplasm), encoded by WP_068316642.1 and WP_068316644.1 and WP_068316646.1 and WP_068316648.1 and WP_068316651.1.
- L-Alanine [periplasm] + Sodium [periplasm] => L-Alanine [cytosol] + Sodium [cytosol]. L-alanine transport in via sodium symport (periplasm), encoded by WP_068314472.1.
- L-Arabinose [periplasm] + H+ [periplasm] <=> L-Arabinose [cytosol] + H+ [cytosol]. L-arabinose transport via proton symport (periplasm), encoded by WP_068315725.1.
- ATP [cytosol] + H2O [cytosol] + L-Arginine [periplasm] => ADP [cytosol] + L-Arginine [cytosol] + H+ [cytosol] + Phosphate [cytosol]. L-arginine transport via ABC system (periplasm) (EC 3.6.3.21), encoded by (WP_068315845.1 and WP_082734004.1) or (WP_068316216.1 and WP_068316217.1 and WP_068316218.1 and WP_082733904.1).
- Arsenite [cytosol] + Sodium [periplasm] => Sodium [cytosol] + Arsenite [periplasm]. Arsenite transporter via sodium antiport (periplasm), encoded by WP_068311649.1.
- ATP [cytosol] + H2O [cytosol] + L-Aspartate [periplasm] => ADP [cytosol] + L-Aspartate [cytosol] + H+ [cytosol] + Phosphate [cytosol]. L-aspartate transport via ABC system (periplasm) (EC 3.6.3.21), encoded by WP_068316216.1 and WP_068316217.1 and WP_068316218.1 and WP_082733904.1.
- Butyrate (n-C4:0) [periplasm] + H+ [periplasm] <=> Butyrate (n-C4:0) [cytosol] + H+ [cytosol]. Butyrate transport via proton symport, reversible (periplasm), encoded by WP_068310373.1.
- Butyrate (n-C4:0) [periplasm] + Sodium [periplasm] => Butyrate (n-C4:0) [cytosol] + Sodium [cytosol]. Butyrate transport via sodium symport (periplasm), encoded by WP_068310373.1.
- ATP [cytosol] + H2O [cytosol] + Cys-Gly [periplasm] => ADP [cytosol] + Cys-Gly [cytosol] + H+ [cytosol] + Phosphate [cytosol]. L-Cysteinylglycine (Cys-Gly) transport via ABC system (periplasm), encoded by WP_068316642.1 and WP_068316644.1 and WP_068316646.1 and WP_068316648.1 and WP_068316651.1.
- ATP [cytosol] + H2O [cytosol] + Choline [periplasm] => ADP [cytosol] + Choline [cytosol] + H+ [cytosol] + Phosphate [cytosol]. Choline transport via ABC system (periplasm), encoded by (WP_068310112.1 and WP_068310114.1 and WP_068310122.1) or (WP_068310114.1 and WP_068310120.1 and WP_068310122.1).
- CO2 [periplasm] <=> CO2 [cytosol]. CO2 transporter via diffusion (periplasm), spontaneous (no gene).
- ATP [cytosol] + H2O [cytosol] + D-Carnitine [periplasm] => ADP [cytosol] + D-Carnitine [cytosol] + H+ [cytosol] + Phosphate [cytosol]. D-carnitine transport via ABC system (periplasm), encoded by WP_068310628.1 and WP_068311276.1 and WP_082733673.1.
- D-Carnitine [periplasm] + H+ [periplasm] <=> D-Carnitine [cytosol] + H+ [cytosol]. D-carnitine outward transport (H+ antiport), no gene assigned.
- Cytidine [periplasm] + H+ [periplasm] <=> Cytidine [cytosol] + H+ [cytosol]. Cytidine transport in via proton symport (periplasm), no gene assigned.
- D-Alanine [periplasm] + H+ [periplasm] => D-Alanine [cytosol] + H+ [cytosol]. D-alanine transport in via proton symport (periplasm), no gene assigned.
- H+ [periplasm] + Deoxyribose [periplasm] <=> H+ [cytosol] + Deoxyribose [cytosol]. Deoxy D ribose transport via proton symport periplasm, no gene assigned.
- H+ [periplasm] + 1-deoxy-D-xylulose [periplasm] => 1-deoxy-D-xylulose [cytosol] + H+ [cytosol]. 1-deoxy-d-xyluose transport, no gene assigned.
- Ethanol [periplasm] <=> Ethanol [cytosol]. Ethanol reversible transport via diffusion (periplasm), spontaneous (no gene).
- Formaldehyde [periplasm] <=> Formaldehyde [cytosol]. Formaldehyde transport via diffusion (periplasm), spontaneous (no gene).
- GTP [cytosol] + H2O [cytosol] + Fe2+ [periplasm] => Fe2+ [cytosol] + GDP [cytosol] + H+ [cytosol] + Phosphate [cytosol]. Iron (II) transport via ABC system (GTP) (periplasm), encoded by WP_068311551.1.
- GTP [cytosol] + H2O [cytosol] + Fe3+ [periplasm] => Fe3+ [cytosol] + GDP [cytosol] + H+ [cytosol] + Phosphate [cytosol]. Iron (III) transport via ABC system (GTP) (periplasm), encoded by WP_068311551.1.
- ATP [cytosol] + Enterochelin [cytosol] + H2O [cytosol] => ADP [cytosol] + H+ [cytosol] + Phosphate [cytosol] + Enterochelin [periplasm]. Enterochelin transport2 via ABC system periplasm, encoded by WP_082733658.1.
- Formamide [cytosol] <=> Formamide [periplasm]. Formamide transport, no gene assigned.
- ATP [cytosol] + H2O [cytosol] + Sn-Glycero-3-phosphocholine [periplasm] => ADP [cytosol] + Sn-Glycero-3-phosphocholine [cytosol] + H+ [cytosol] + Phosphate [cytosol]. Sn-glycerol-3-phosphocholine transport via ABC system (periplasm), encoded by (WP_068311495.1 and WP_068311497.1 and WP_068311499.1 and WP_068311501.1) or (WP_068311495.1 and WP_068311497.1 and WP_068311499.1 and WP_068316437.1).
- ATP [cytosol] + H2O [cytosol] + Sn-Glycero-3-phosphoethanolamine [periplasm] => ADP [cytosol] + Sn-Glycero-3-phosphoethanolamine [cytosol] + H+ [cytosol] + Phosphate [cytosol]. Sn-glycerol-3-phosphoethanolamine transport via ABC system (periplasm), encoded by (WP_068311495.1 and WP_068311497.1 and WP_068311499.1 and WP_068311501.1) or (WP_068311495.1 and WP_068311497.1 and WP_068311499.1 and WP_068316437.1).
- ATP [cytosol] + H2O [cytosol] + Glycerophosphoglycerol [periplasm] => ADP [cytosol] + Glycerophosphoglycerol [cytosol] + H+ [cytosol] + Phosphate [cytosol]. Sn-glycerol-3-phosphoglycerol transport via ABC system (periplasm), encoded by (WP_068311495.1 and WP_068311497.1 and WP_068311499.1 and WP_068311501.1) or (WP_068311495.1 and WP_068311497.1 and WP_068311499.1 and WP_068316437.1).
- ATP [cytosol] + H2O [cytosol] + Sn-Glycero-3-phospho-1-inositol [periplasm] => ADP [cytosol] + Sn-Glycero-3-phospho-1-inositol [cytosol] + H+ [cytosol] + Phosphate [cytosol]. Sn-glycerol-3-phosphoethanolamine transport via ABC system (periplasm), encoded by (WP_068311495.1 and WP_068311497.1 and WP_068311499.1 and WP_068311501.1) or (WP_068311495.1 and WP_068311497.1 and WP_068311499.1 and WP_068316437.1).
- ATP [cytosol] + H2O [cytosol] + Glycerophosphoserine [periplasm] => ADP [cytosol] + Glycerophosphoserine [cytosol] + H+ [cytosol] + Phosphate [cytosol]. Sn-glycerol-3-phosphoserine transport via ABC system (periplasm), encoded by (WP_068311495.1 and WP_068311497.1 and WP_068311499.1 and WP_068311501.1) or (WP_068311495.1 and WP_068311497.1 and WP_068311499.1 and WP_068316437.1).
- L-Galactonate [periplasm] + H+ [periplasm] => L-Galactonate [cytosol] + H+ [cytosol]. L-galactonate transport via proton symport (periplasm), encoded by WP_068317390.1.
- ATP [cytosol] + H2O [cytosol] + D-Glucose [periplasm] => ADP [cytosol] + D-Glucose [cytosol] + H+ [cytosol] + Phosphate [cytosol]. D-glucose transport via ABC system (periplasm) (EC 3.6.3.17), encoded by WP_068311361.1 and WP_068311363.1 and WP_068318743.1 and WP_068318744.1.
- ATP [cytosol] + H2O [cytosol] + L-Glutamate [periplasm] => ADP [cytosol] + L-Glutamate [cytosol] + H+ [cytosol] + Phosphate [cytosol]. L-glutamate transport via ABC system (periplasm) (EC 3.6.3.21), encoded by WP_068316216.1 and WP_068316217.1 and WP_068316218.1 and WP_082733904.1.
- ATP [cytosol] + H2O [cytosol] + Glycine betaine [periplasm] => ADP [cytosol] + Glycine betaine [cytosol] + H+ [cytosol] + Phosphate [cytosol]. Glycine betaine transport via ABC system (periplasm), encoded by (WP_068310112.1 and WP_068310114.1 and WP_068310122.1) or (WP_068310114.1 and WP_068310120.1 and WP_068310122.1) or (WP_068318191.1 and WP_068318194.1 and WP_068318811.1).
- ATP [cytosol] + H2O [cytosol] + Glycerol 2-phosphate [periplasm] => ADP [cytosol] + Glycerol 2-phosphate [cytosol] + H+ [cytosol] + Phosphate [cytosol]. Sn-Glycerol 2-phosphate transport via ABC system (periplasm), encoded by (WP_068311495.1 and WP_068311497.1 and WP_068311499.1 and WP_068311501.1) or (WP_068311495.1 and WP_068311497.1 and WP_068311499.1 and WP_068316437.1).
- ATP [cytosol] + H2O [cytosol] + Glycerol 3-phosphate [periplasm] => ADP [cytosol] + Glycerol 3-phosphate [cytosol] + H+ [cytosol] + Phosphate [cytosol]. Sn-Glycerol 3-phosphate transport via ABC system (periplasm) (EC 3.6.3.20), encoded by (WP_068311495.1 and WP_068311497.1 and WP_068311499.1 and WP_068311501.1) or (WP_068311495.1 and WP_068311497.1 and WP_068311499.1 and WP_068316437.1).
- Glycerol [cytosol] <=> Glycerol [periplasm]. Glycerol transport via channel (periplasm), spontaneous (no gene).
- Glycine [periplasm] + Sodium [periplasm] => Glycine [cytosol] + Sodium [cytosol]. Glycine transport in via sodium symport (periplasm), encoded by WP_068314472.1.
- Guanosine [periplasm] + H+ [periplasm] => Guanosine [cytosol] + H+ [cytosol]. Guanosine transport in via proton symport (periplasm), no gene assigned.
- H2O [periplasm] <=> H2O [cytosol]. H2O transport via diffusion (periplasm), spontaneous (no gene).
- H+ [periplasm] + Hexanoate (n-C6:0) [periplasm] <=> H+ [cytosol] + Hexanoate (n-C6:0) [cytosol]. Hexanoate transport via proton symport, reversible (periplasm), no gene assigned.
- ATP [cytosol] + H2O [cytosol] + L-Histidine [periplasm] => ADP [cytosol] + H+ [cytosol] + L-Histidine [cytosol] + Phosphate [cytosol]. L-histidine transport via ABC system (periplasm) (EC 3.6.3.21), encoded by (WP_068315845.1 and WP_082734004.1) or (WP_068316216.1 and WP_068316217.1 and WP_068316218.1 and WP_082733904.1).
- H+ [periplasm] + Isocitrate [periplasm] <=> H+ [cytosol] + Isocitrate [cytosol]. ICITt kt, no gene assigned.
- ATP [cytosol] + H2O [cytosol] + L-Isoleucine [periplasm] => ADP [cytosol] + H+ [cytosol] + L-Isoleucine [cytosol] + Phosphate [cytosol]. L-isoleucine transport via ABC system (periplasm), encoded by (WP_068316216.1 and WP_068316217.1 and WP_068316218.1 and WP_082733904.1) or (WP_068313265.1 and WP_068314408.1 and WP_068314411.1 and WP_068314417.1 and WP_068314422.1).
- H+ [cytosol] + Indole [cytosol] => H+ [periplasm] + Indole [periplasm]. Indole transport via proton symport, irreversible (periplasm), encoded by WP_068311631.1 or (WP_068311631.1 and WP_068311633.1).
- ATP [cytosol] + H2O [cytosol] + KDO(2)-lipid IV(A) [cytosol] => ADP [cytosol] + H+ [cytosol] + Phosphate [cytosol] + KDO(2)-lipid IV(A) [periplasm]. KDO(2)-lipid IV A transport via ABC system (periplasm), encoded by WP_068312277.1 or WP_068315744.1.
- ATP [cytosol] + H2O [cytosol] + L-Leucine [periplasm] => ADP [cytosol] + H+ [cytosol] + L-Leucine [cytosol] + Phosphate [cytosol]. L-leucine transport via ABC system (periplasm), encoded by (WP_068316216.1 and WP_068316217.1 and WP_068316218.1 and WP_082733904.1) or (WP_068313265.1 and WP_068314408.1 and WP_068314411.1 and WP_068314417.1 and WP_068314422.1).
- H+ [periplasm] + Melibiose [periplasm] => H+ [cytosol] + Melibiose [cytosol]. Melibiose transport in via symport (periplasm), no gene assigned.
- Methanol [periplasm] <=> Methanol [cytosol]. Methanol reversible transport via diffusion (periplasm), spontaneous (no gene).
- ATP [cytosol] + H2O [cytosol] + L-Methionine [periplasm] => ADP [cytosol] + H+ [cytosol] + L-Methionine [cytosol] + Phosphate [cytosol]. L-methionine transport via ABC system (periplasm), encoded by WP_068316216.1 and WP_068316217.1 and WP_068316218.1 and WP_082733904.1.
- 2 H+ [periplasm] + Oxaloacetate [periplasm] => 2 H+ [cytosol] + Oxaloacetate [cytosol]. Oxaloacetate transport via proton symport 2 H  periplasm, no gene assigned.
- ATP [cytosol] + H2O [cytosol] + 1,2-didodecanoyl-sn-glycerol 3-phosphate [cytosol] => ADP [cytosol] + H+ [cytosol] + Phosphate [cytosol] + 1,2-didodecanoyl-sn-glycerol 3-phosphate [periplasm]. Phosphatidate transport via ABC system (n-C12:0, periplasm), encoded by WP_068312277.1 or WP_068315744.1.
- ATP [cytosol] + H2O [cytosol] + 1,2-ditetradecanoyl-sn-glycerol 3-phosphate [cytosol] => ADP [cytosol] + H+ [cytosol] + Phosphate [cytosol] + 1,2-ditetradecanoyl-sn-glycerol 3-phosphate [periplasm]. Phosphatidate transport via ABC system (n-C14:0, periplasm), encoded by WP_068312277.1 or WP_068315744.1.
- ATP [cytosol] + H2O [cytosol] + 1,2-ditetradec-7-enoyl-sn-glycerol 3-phosphate [cytosol] => ADP [cytosol] + H+ [cytosol] + Phosphate [cytosol] + 1,2-ditetradec-7-enoyl-sn-glycerol 3-phosphate [periplasm]. Phosphatidate transport via ABC system (n-C14:1, periplasm), encoded by WP_068312277.1 or WP_068315744.1.
- ATP [cytosol] + H2O [cytosol] + 1,2-dihexadecanoyl-sn-glycerol 3-phosphate [cytosol] => ADP [cytosol] + H+ [cytosol] + Phosphate [cytosol] + 1,2-dihexadecanoyl-sn-glycerol 3-phosphate [periplasm]. Phosphatidate transport via ABC system (n-C16:0, periplasm), encoded by WP_068312277.1 or WP_068315744.1.
- ATP [cytosol] + H2O [cytosol] + 1,2-dihexadec-9-enoyl-sn-glycerol 3-phosphate [cytosol] => ADP [cytosol] + H+ [cytosol] + Phosphate [cytosol] + 1,2-dihexadec-9-enoyl-sn-glycerol 3-phosphate [periplasm]. Phosphatidate transport via ABC system (n-C16:1, periplasm), encoded by WP_068312277.1 or WP_068315744.1.
- ATP [cytosol] + H2O [cytosol] + 1,2-dioctadecanoyl-sn-glycerol 3-phosphate [cytosol] => ADP [cytosol] + H+ [cytosol] + Phosphate [cytosol] + 1,2-dioctadecanoyl-sn-glycerol 3-phosphate [periplasm]. Phosphatidate transport via ABC system (n-C18:0, periplasm), encoded by WP_068312277.1 or WP_068315744.1.
- ATP [cytosol] + H2O [cytosol] + 1,2-dioctadec-11-enoyl-sn-glycerol 3-phosphate [cytosol] => ADP [cytosol] + H+ [cytosol] + Phosphate [cytosol] + 1,2-dioctadec-11-enoyl-sn-glycerol 3-phosphate [periplasm]. Phosphatidate transport via ABC system (n-C18:1, periplasm), encoded by WP_068312277.1 or WP_068315744.1.
- Sodium [periplasm] + Phenylacetic acid [periplasm] <=> Sodium [cytosol] + Phenylacetic acid [cytosol]. Phenylacetic acid transport via sodium symport MSF, no gene assigned.
- ATP [cytosol] + H2O [cytosol] + Phosphatidylethanolamine (didodecanoyl, n-C12:0) [cytosol] => ADP [cytosol] + H+ [cytosol] + Phosphate [cytosol] + Phosphatidylethanolamine (didodecanoyl, n-C12:0) [periplasm]. Phosphatidylethanolamine transport via ABC system (n-C12:0, periplasm), encoded by WP_068312277.1 or WP_068315744.1 or WP_068316543.1.
- ATP [cytosol] + H2O [cytosol] + Phosphatidylethanolamine (ditetradecanoyl, n-C14:0) [cytosol] => ADP [cytosol] + H+ [cytosol] + Phosphate [cytosol] + Phosphatidylethanolamine (ditetradecanoyl, n-C14:0) [periplasm]. Phosphatidylethanolamine transport via ABC system (n-C14:0, periplasm), encoded by WP_068312277.1 or WP_068315744.1.
- ATP [cytosol] + H2O [cytosol] + Phosphatidylethanolamine (ditetradec-7-enoyl, n-C14:1) [cytosol] => ADP [cytosol] + H+ [cytosol] + Phosphate [cytosol] + Phosphatidylethanolamine (ditetradec-7-enoyl, n-C14:1) [periplasm]. Phosphatidylethanolamine transport via ABC system (n-C14:1, periplasm), encoded by WP_068312277.1 or WP_068315744.1.
- ATP [cytosol] + H2O [cytosol] + Phosphatidylethanolamine (dihexadecanoyl, n-C16:0) [cytosol] => ADP [cytosol] + H+ [cytosol] + Phosphate [cytosol] + Phosphatidylethanolamine (dihexadecanoyl, n-C16:0) [periplasm]. Phosphatidylethanolamine transport via ABC system (n-C16:0, periplasm), encoded by WP_068312277.1 or WP_068315744.1 or WP_068316543.1.
- ATP [cytosol] + H2O [cytosol] + Phosphatidylethanolamine (dihexadec-9enoyl, n-C16:1) [cytosol] => ADP [cytosol] + H+ [cytosol] + Phosphate [cytosol] + Phosphatidylethanolamine (dihexadec-9enoyl, n-C16:1) [periplasm]. Phosphatidylethanolamine transport via ABC system (n-C16:1, periplasm), encoded by WP_068312277.1 or WP_068315744.1 or WP_068316543.1.
- ATP [cytosol] + H2O [cytosol] + Phosphatidylethanolamine (dioctadecanoyl, n-C18:0) [cytosol] => ADP [cytosol] + H+ [cytosol] + Phosphate [cytosol] + Phosphatidylethanolamine (dioctadecanoyl, n-C18:0) [periplasm]. Phosphatidylethanolamine transport via ABC system (n-C18:0, periplasm), encoded by WP_068312277.1 or WP_068315744.1 or WP_068316543.1.
- ATP [cytosol] + H2O [cytosol] + Phosphatidylethanolamine (dioctadec-11-enoyl, n-C18:1) [cytosol] => ADP [cytosol] + H+ [cytosol] + Phosphate [cytosol] + Phosphatidylethanolamine (dioctadec-11-enoyl, n-C18:1) [periplasm]. Phosphatidylethanolamine transport via ABC system (n-C18:1, periplasm), encoded by WP_068312277.1 or WP_068315744.1 or WP_068316543.1.
- ATP [cytosol] + H2O [cytosol] + Phosphatidylglycerol (didodecanoyl, n-C12:0) [cytosol] => ADP [cytosol] + H+ [cytosol] + Phosphate [cytosol] + Phosphatidylglycerol (didodecanoyl, n-C12:0) [periplasm]. Phosphatidylglycerol transport via ABC system (n-C12:0, periplasm), encoded by WP_068312277.1 or WP_068315744.1.
- ATP [cytosol] + H2O [cytosol] + Phosphatidylglycerol (ditetradecanoyl, n-C14:0) [cytosol] => ADP [cytosol] + H+ [cytosol] + Phosphate [cytosol] + Phosphatidylglycerol (ditetradecanoyl, n-C14:0) [periplasm]. Phosphatidylglycerol transport via ABC system (n-C14:0, periplasm), encoded by WP_068312277.1 or WP_068315744.1.
- ATP [cytosol] + H2O [cytosol] + Phosphatidylglycerol (ditetradec-7-enoyl, n-C14:1) [cytosol] => ADP [cytosol] + H+ [cytosol] + Phosphate [cytosol] + Phosphatidylglycerol (ditetradec-7-enoyl, n-C14:1) [periplasm]. Phosphatidylglycerol transport via ABC system (n-C14:1, periplasm), encoded by WP_068312277.1 or WP_068315744.1.
- ATP [cytosol] + H2O [cytosol] + Phosphatidylglycerol (dihexadecanoyl, n-C16:0) [cytosol] => ADP [cytosol] + H+ [cytosol] + Phosphate [cytosol] + Phosphatidylglycerol (dihexadecanoyl, n-C16:0) [periplasm]. Phosphatidylglycerol transport via ABC system (n-C16:0, periplasm), encoded by WP_068312277.1 or WP_068315744.1.
- ATP [cytosol] + H2O [cytosol] + Phosphatidylglycerol (dihexadec-9-enoyl, n-C16:1) [cytosol] => ADP [cytosol] + H+ [cytosol] + Phosphate [cytosol] + Phosphatidylglycerol (dihexadec-9-enoyl, n-C16:1) [periplasm]. Phosphatidylglycerol transport via ABC system (n-C16:1, periplasm), encoded by WP_068312277.1 or WP_068315744.1.
- ATP [cytosol] + H2O [cytosol] + Phosphatidylglycerol (dioctadecanoyl, n-C18:0) [cytosol] => ADP [cytosol] + H+ [cytosol] + Phosphate [cytosol] + Phosphatidylglycerol (dioctadecanoyl, n-C18:0) [periplasm]. Phosphatidylglycerol transport via ABC system (n-C18:0, periplasm), encoded by WP_068312277.1 or WP_068315744.1.
- ATP [cytosol] + H2O [cytosol] + Phosphatidylglycerol (dioctadec-11-enoyl, n-C18:1) [cytosol] => ADP [cytosol] + H+ [cytosol] + Phosphate [cytosol] + Phosphatidylglycerol (dioctadec-11-enoyl, n-C18:1) [periplasm]. Phosphatidylglycerol transport via ABC system (n-C18:1, periplasm), encoded by WP_068312277.1 or WP_068315744.1.
- ATP [cytosol] + H2O [cytosol] + Phosphatidylglycerophosphate (didodecanoyl, n-C12:0) [cytosol] => ADP [cytosol] + H+ [cytosol] + Phosphate [cytosol] + Phosphatidylglycerophosphate (didodecanoyl, n-C12:0) [periplasm]. Phosphatidylglycerophosphate transport via ABC system (n-C12:0, periplasm), encoded by WP_068312277.1 or WP_068315744.1 or WP_068316543.1.
- ATP [cytosol] + H2O [cytosol] + Phosphatidylglycerophosphate (ditetradecanoyl, n-C14:0) [cytosol] => ADP [cytosol] + H+ [cytosol] + Phosphate [cytosol] + Phosphatidylglycerophosphate (ditetradecanoyl, n-C14:0) [periplasm]. Phosphatidylglycerophosphate transport via ABC system (n-C14:0, periplasm), encoded by WP_068312277.1 or WP_068315744.1.
- ATP [cytosol] + H2O [cytosol] + Phosphatidylglycerophosphate (ditetradec-7-enoyl, n-C14:1) [cytosol] => ADP [cytosol] + H+ [cytosol] + Phosphate [cytosol] + Phosphatidylglycerophosphate (ditetradec-7-enoyl, n-C14:1) [periplasm]. Phosphatidylglycerophosphate transport via ABC system (n-C14:1, periplasm), encoded by WP_068312277.1 or WP_068315744.1.
- ATP [cytosol] + H2O [cytosol] + Phosphatidylglycerophosphate (dihexadecanoyl, n-C16:0) [cytosol] => ADP [cytosol] + H+ [cytosol] + Phosphate [cytosol] + Phosphatidylglycerophosphate (dihexadecanoyl, n-C16:0) [periplasm]. Phosphatidylglycerophosphate transport via ABC system (n-C16:0, periplasm), encoded by WP_068312277.1 or WP_068315744.1 or WP_068316543.1.
- ATP [cytosol] + H2O [cytosol] + Phosphatidylglycerophosphate (dihexadec-9-enoyl, n-C16:1) [cytosol] => ADP [cytosol] + H+ [cytosol] + Phosphate [cytosol] + Phosphatidylglycerophosphate (dihexadec-9-enoyl, n-C16:1) [periplasm]. Phosphatidylglycerophosphate transport via ABC system (n-C16:1, periplasm), encoded by WP_068312277.1 or WP_068315744.1 or WP_068316543.1.
- ATP [cytosol] + H2O [cytosol] + Phosphatidylglycerophosphate (dioctadecanoyl, n-C18:0) [cytosol] => ADP [cytosol] + H+ [cytosol] + Phosphate [cytosol] + Phosphatidylglycerophosphate (dioctadecanoyl, n-C18:0) [periplasm]. Phosphatidylglycerophosphate transport via ABC system (n-C18:0, periplasm), encoded by WP_068312277.1 or WP_068315744.1 or WP_068316543.1.
- ATP [cytosol] + H2O [cytosol] + Phosphatidylglycerophosphate (dioctadec-11-enoyl, n-C18:1) [cytosol] => ADP [cytosol] + H+ [cytosol] + Phosphate [cytosol] + Phosphatidylglycerophosphate (dioctadec-11-enoyl, n-C18:1) [periplasm]. Phosphatidylglycerophosphate transport via ABC system (n-C18:1, periplasm), encoded by WP_068312277.1 or WP_068315744.1 or WP_068316543.1.
- H2O [cytosol] + Diphosphate [cytosol] => 2 Phosphate [cytosol] + H+ [periplasm]. Inorganic diphosphatase (one proton translocation) (periplasm) (EC 3.6.1.1), encoded by WP_068315988.1.
- H+ [periplasm] + Propionate (n-C3:0) [periplasm] => H+ [cytosol] + Propionate (n-C3:0) [cytosol]. H+/Propionate symporter (periplasm), encoded by WP_068310373.1.
- Sodium [periplasm] + Propionate (n-C3:0) [periplasm] => Sodium [cytosol] + Propionate (n-C3:0) [cytosol]. Na+/Propionate symporter (periplasm), encoded by WP_068310373.1.
- H+ [periplasm] + Phenylpropanoate [periplasm] <=> H+ [cytosol] + Phenylpropanoate [cytosol]. 3-phenylpropionate transport via proton symport, reversible (periplasm), encoded by WP_068314644.1.
- ATP [cytosol] + H2O [cytosol] + L-Proline [periplasm] => ADP [cytosol] + H+ [cytosol] + Phosphate [cytosol] + L-Proline [cytosol]. L-proline transport via ABC system (periplasm), encoded by (WP_068310112.1 and WP_068310114.1 and WP_068310122.1) or (WP_068310114.1 and WP_068310120.1 and WP_068310122.1) or (WP_068310628.1 and WP_068311276.1 and WP_082733673.1) or (WP_068318191.1 and WP_068318194.1 and WP_068318811.1) or (WP_068316216.1 and WP_068316217.1 and WP_068316218.1 and WP_082733904.1).
- H+ [periplasm] + L-Proline [periplasm] <=> H+ [cytosol] + L-Proline [cytosol]. L-proline reversible transport via proton symport (periplasm), no gene assigned.
- ATP [cytosol] + H2O [cytosol] + L-Prolinylglycine [periplasm] => ADP [cytosol] + H+ [cytosol] + Phosphate [cytosol] + L-Prolinylglycine [cytosol]. L-Prolinylglycine (Pro-Gly) transport via ABC system (periplasm), encoded by WP_068316642.1 and WP_068316644.1 and WP_068316646.1 and WP_068316648.1 and WP_068316651.1.
- ATP [cytosol] + H2O [cytosol] + Putrescine [periplasm] => ADP [cytosol] + H+ [cytosol] + Phosphate [cytosol] + Putrescine [cytosol]. Putrescine transport via ABC system (periplasm) (EC 3.6.3.31), encoded by (WP_068311951.1 and WP_068311957.1 and WP_082733741.1 and WP_082733742.1) or (WP_068311957.1 and WP_068315703.1 and WP_082733741.1 and WP_082733742.1).
- H+ [periplasm] + Pyruvate [periplasm] <=> H+ [cytosol] + Pyruvate [cytosol]. Pyruvate reversible transport via proton symport (periplasm), encoded by WP_068310373.1.
- Sodium [periplasm] + Pyruvate [periplasm] => Sodium [cytosol] + Pyruvate [cytosol]. Pyruvate transport via sodium symport, encoded by WP_068310373.1.
- ATP [cytosol] + H2O [cytosol] + Salmochelin-S4 [cytosol] => ADP [cytosol] + H+ [cytosol] + Phosphate [cytosol] + Salmochelin-S4 [periplasm]. Salmochelin S4 transport via ABC system periplasm, encoded by WP_082733658.1.
- D-tartrate [periplasm] <=> D-tartrate [cytosol]. D Tartrate facilitated transport periplasm, no gene assigned.
- H+ [periplasm] + L-Tyrosine [periplasm] <=> H+ [cytosol] + L-Tyrosine [cytosol]. L-tyrosine reversible transport via proton symport (periplasm), encoded by WP_068310746.1.
- H+ [periplasm] + 4-Hydroxybenzoate [periplasm] <=> 4-Hydroxybenzoate [cytosol] + H+ [cytosol]. UHBZ1t LPAREN pp RPAREN, no gene assigned.
- Urea [periplasm] <=> Urea [cytosol]. Urea transport via facilitate diffusion (periplasm), no gene assigned.
- H+ [periplasm] + Uridine [periplasm] <=> H+ [cytosol] + Uridine [cytosol]. Uridine transport in via proton symport (periplasm), no gene assigned.
- ATP [cytosol] + H2O [cytosol] + L-Valine [periplasm] => ADP [cytosol] + H+ [cytosol] + Phosphate [cytosol] + L-Valine [cytosol]. L-valine transport via ABC system (periplasm), encoded by (WP_068316216.1 and WP_068316217.1 and WP_068316218.1 and WP_082733904.1) or (WP_068313265.1 and WP_068314408.1 and WP_068314411.1 and WP_068314417.1 and WP_068314422.1).
- H+ [periplasm] + Arsenate [periplasm] <=> Arsenate [cytosol] + H+ [cytosol]. Arsenate reversible transport via symport (periplasm), no gene assigned.
- Arsenate [cytosol] + Sodium [periplasm] => Sodium [cytosol] + Arsenate [periplasm]. Arsenate transporter via sodium antiport (periplasm), encoded by WP_068311649.1.
- ATP [cytosol] + L-Cysteine [cytosol] + H2O [cytosol] => ADP [cytosol] + H+ [cytosol] + Phosphate [cytosol] + L-Cysteine [periplasm]. L-cysteine export via ABC system (cytoplasm to periplasm) (EC 3.6.3.21), encoded by WP_068316991.1 and WP_082733939.1.
- ATP [cytosol] + H2O [cytosol] + L-Cysteine [periplasm] => ADP [cytosol] + L-Cysteine [cytosol] + H+ [cytosol] + Phosphate [cytosol]. L-cysteine uptake via ABC system (periplasm) (EC 3.6.3.21), encoded by WP_068318998.1 and WP_068319000.1 and WP_068319002.1.
- L-Cysteine [cytosol] => L-Cysteine [periplasm]. L-cysteine export via facilitated transport, encoded by WP_068313493.1 or WP_068315548.1 or WP_068318692.1.
- H+ [periplasm] + D Arabinose [periplasm] => H+ [cytosol] + D Arabinose [cytosol]. D-arabinose transport via proton symport (periplasm), encoded by WP_068315725.1.
- H+ [periplasm] + D Arabinose [cytosol] => H+ [cytosol] + D Arabinose [periplasm]. D-arabinose transport via proton antiport (periplasm), encoded by WP_068314180.1.
- Formate [periplasm] + H+ [periplasm] => Formate [cytosol] + H+ [cytosol]. Formate transport via proton symport (uptake only, periplasm), encoded by WP_068314320.1.
- Formate [cytosol] => Formate [periplasm]. Formate transport via diffusion (cytoplasm to periplasm), encoded by WP_068314320.1.
- Formate [cytosol] + Oxalate [periplasm] <=> Oxalate [cytosol] + Formate [periplasm]. Oxalate:Formate antiporter (periplasm), encoded by WP_068314323.1.
- ATP [cytosol] + Reduced glutathione [cytosol] + H2O [cytosol] => ADP [cytosol] + H+ [cytosol] + Phosphate [cytosol] + Reduced glutathione [periplasm]. Glutathione export via ABC system (cytoplasm to periplasm), encoded by WP_068316991.1 and WP_082733939.1.
- ATP [cytosol] + H2O [cytosol] + Reduced glutathione [periplasm] => ADP [cytosol] + Reduced glutathione [cytosol] + H+ [cytosol] + Phosphate [cytosol]. Reduced glutathione via ABC system (periplasm), encoded by WP_068310071.1 and WP_068317019.1 and WP_068317023.1 and WP_082733655.1.
- ATP [cytosol] + H2O [cytosol] + L-Lysine [periplasm] => ADP [cytosol] + H+ [cytosol] + L-Lysine [cytosol] + Phosphate [cytosol]. L-lysine transport via ABC system (periplasm) (EC 3.6.3.21), encoded by (WP_068315845.1 and WP_082734004.1) or (WP_068310349.1 and WP_068315845.1 and WP_068316907.1 and WP_068316914.1).
- L-Lysine [cytosol] + H+ [periplasm] => H+ [cytosol] + L-Lysine [periplasm]. L-lysine transport out via proton antiport (cytoplasm to periplasm), encoded by WP_068311966.1.
- L-Threonine [cytosol] + H+ [periplasm] => H+ [cytosol] + L-Threonine [periplasm]. L-threonine efflux transport via proton antiport (periplasm), encoded by WP_068314195.1 or WP_082734019.1.
- H+ [periplasm] + L-Threonine [periplasm] <=> H+ [cytosol] + L-Threonine [cytosol]. L-threonine reversible transport via proton symport (periplasm), no gene assigned.

Genes: WP_068310373.1, WP_068315109.1, WP_068317390.1, WP_068316642.1, WP_068316644.1, WP_068316646.1, WP_068316648.1, WP_068316651.1, WP_068314472.1, WP_068315725.1, WP_068315845.1, WP_082734004.1, WP_068316216.1, WP_068316217.1, WP_068316218.1, WP_082733904.1, WP_068311649.1, WP_068310112.1, WP_068310114.1, WP_068310122.1, WP_068310120.1, WP_068310628.1, WP_068311276.1, WP_082733673.1, WP_068316991.1, WP_082733939.1, WP_068318998.1, WP_068319000.1, WP_068319002.1, WP_068313493.1, WP_068315548.1, WP_068318692.1, WP_068314180.1, WP_068311551.1, WP_082733658.1, WP_068314320.1, WP_068311495.1, WP_068311497.1, WP_068311499.1, WP_068311501.1, WP_068316437.1, WP_068311361.1, WP_068311363.1, WP_068318743.1, WP_068318744.1, WP_068318191.1, WP_068318194.1, WP_068318811.1, WP_068310071.1, WP_068317019.1, WP_068317023.1, WP_082733655.1, WP_068313265.1, WP_068314408.1, WP_068314411.1, WP_068314417.1, WP_068314422.1, WP_068311631.1, WP_068311633.1, WP_068312277.1, WP_068315744.1, WP_068310349.1, WP_068316907.1, WP_068316914.1, WP_068311966.1, WP_068314323.1, WP_068316543.1, WP_068315988.1, WP_068314644.1, WP_068311951.1, WP_068311957.1, WP_082733741.1, WP_082733742.1, WP_068315703.1, WP_068314195.1, WP_082734019.1, WP_068310746.1